# Glycerolipid metabolism - Roseomonas marmotae
KEGG pathway rmt00561
Organism: Roseomonas marmotae (Prokaryotes > Bacteria > Alphaproteobacteria > Roseomonas)
Derived from the reference map by orthology, which does not show that the pathway is active here.
Only part of this genome's gene assignments is listed here.
Class: Metabolism > Lipid metabolism

Reactions:
1-Acyl-sn-glycerol 3-phosphate => Phosphatidate. Phosphatidate + CoA <=> 1-Acyl-sn-glycerol 3-phosphate + Acyl-CoA (R02241, EC 2.3.1.51). Catalysed by 1-acyl-sn-glycerol-3-phosphate acyltransferase: IAI58_01485.
Glycerol => sn-Glycerol 3-phosphate. ATP + Glycerol <=> ADP + sn-Glycerol 3-phosphate (R00847, EC 2.7.1.30). Catalysed by glycerol kinase: glpK (IAI58_06080).
Acyl phosphate + sn-Glycerol 3-phosphate => 1-Acyl-sn-glycerol 3-phosphate. Acyl phosphate + sn-Glycerol 3-phosphate <=> 1-Acyl-sn-glycerol 3-phosphate + Orthophosphate (R12241, EC 2.3.1.275). Catalysed by acyl phosphate:glycerol-3-phosphate acyltransferase: plsY (IAI58_11685).
D-Glyceraldehyde <=> D-Glycerate. D-Glyceraldehyde + NAD+ + H2O <=> D-Glycerate + NADH + H+ (R01752, EC 1.2.1.3). Catalysed by aldehyde dehydrogenase (NAD+): IAI58_10050.
D-Glycerate => 2-Phospho-D-glycerate. D-Glycerate + ATP <=> 2-Phospho-D-glycerate + ADP (R08572, EC 2.7.1.165). Catalysed by glycerate 2-kinase: IAI58_09195.
Acyl-[acyl-carrier protein] => Acyl phosphate. Acyl-[acyl-carrier protein] + Orthophosphate <=> Acyl phosphate + Acyl-carrier protein (R12240, EC 2.3.1.274). Catalysed by phosphate acyltransferase: plsX (IAI58_10560).
